Riboflavin biosynthesis in Streptomyces kasugaensis

Class: Cofactor biosynthesis. Proteins placed by automatic annotation (unreviewed entries).

Sub-pathway: 2-hydroxy-3-oxobutyl phosphate from D-ribulose 5-phosphate
Step 1 of 1: 3,4-dihydroxy-2-butanone-4-phosphate synthase (EC 4.1.99.12); GTP cyclohydrolase II (EC 3.5.4.25). Genes: ribBA (EYS09_17885, A0A4Q9HTD8)
  D-ribulose 5-phosphate = (2S)-2-hydroxy-3-oxobutyl phosphate + formate + H(+) [RHEA:18457]
  GTP + 4 H2O = 2,5-diamino-6-hydroxy-4-(5-phosphoribosylamino)-pyrimidine + formate + 2 phosphate + 3 H(+) [RHEA:23704]

Sub-pathway: 5-amino-6-(D-ribitylamino)uracil from GTP
Step 1 of 4: GTP cyclohydrolase II (EC 3.5.4.25). Genes: ribA (EYS09_02410, A0A4Q9I1C5)
  GTP + 4 H2O = 2,5-diamino-6-hydroxy-4-(5-phosphoribosylamino)-pyrimidine + formate + 2 phosphate + 3 H(+) [RHEA:23704]
  5-amino-6-(5-phospho-D-ribosylamino)uracil + H2O = 5,6-diaminouracil + D-ribose 5-phosphate [RHEA:55020]
  2,5-diamino-6-hydroxy-4-(5-phosphoribosylamino)-pyrimidine + H2O = 2,5,6-triamino-4-hydroxypyrimidine + D-ribose 5-phosphate [RHEA:23436]
Step 2 of 4: diaminohydroxyphosphoribosylaminopyrimidine deaminase (EC 3.5.4.26); 5-amino-6-(5-phosphoribosylamino)uracil reductase (EC 1.1.1.193). Genes: ribD (EYS09_17870, A0A4Q9HTE6)
  2,5-diamino-6-hydroxy-4-(5-phosphoribosylamino)-pyrimidine + H2O + H(+) = 5-amino-6-(5-phospho-D-ribosylamino)uracil + NH4(+) [RHEA:21868]
  5-amino-6-(5-phospho-D-ribitylamino)uracil + NADP(+) = 5-amino-6-(5-phospho-D-ribosylamino)uracil + NADPH + H(+) [RHEA:17845]

Sub-pathway: riboflavin from 2-hydroxy-3-oxobutyl phosphate and 5-amino-6-(D-ribitylamino)uracil
Step 1 of 2: 6,7-dimethyl-8-ribityllumazine synthase (EC 2.5.1.78). Genes: ribH (EYS09_17890, A0A4Q9HTE4)
  (2S)-2-hydroxy-3-oxobutyl phosphate + 5-amino-6-(D-ribitylamino)uracil = 6,7-dimethyl-8-(1-D-ribityl)lumazine + phosphate + 2 H2O + H(+) [RHEA:26152]

Not placed at a step:
Other members. Genes: EYS09_02120 (A0A4Q9I2S7)
